IMP biosynthesis via salvage pathway in Mucilaginibacter mali

Class: Purine metabolism. Proteins placed by automatic annotation (unreviewed entries).

Sub-pathway: IMP from hypoxanthine
Step 1 of 1: hypoxanthine phosphoribosyltransferase (EC 2.4.2.8). Genes: hpt (HQ865_22265, A0A7D4PWE6)
  GMP + diphosphate = guanine + 5-phospho-alpha-D-ribose 1-diphosphate [RHEA:25424]
  IMP + diphosphate = hypoxanthine + 5-phospho-alpha-D-ribose 1-diphosphate [RHEA:17973]
